Glycerol degradation via glycerol kinase pathway in Mycolicibacterium chubuense NBB4

Class: Polyol metabolism. Proteins placed by automatic annotation (unreviewed entries).

Sub-pathway: sn-glycerol 3-phosphate from glycerol
Step 1 of 1: glycerol kinase (EC 2.7.1.30). Genes: glpK (Mycch_4820, I4BQF8)
  glycerol + ATP = sn-glycerol 3-phosphate + ADP + H(+) [RHEA:21644]
